(3S)-linalool biosynthesis

Organism: Boechera stricta
Source: BstrictaCyc enzyme list, placed on PMN pathways by enzyme name (computationally predicted pathway/genome database)

Identifier: PWY-7141
Synonyms: (S)-linalool biosynthesis; S-(+)-linalool biosynthesis
Pathway class: Aroma Compound Biosynthesis; Linalool Biosynthesis
Linked pathways: prenyl diphosphate -> mevalonate pathway I
Expected taxonomic range: Eukaryota
Expected taxonomic range: Eukaryota
References: PMID 15031409, 17440821, 15668008, 21488169, 11848932, 7864636, 20675444

Summary (from the reference record of this pathway):
General Background Linalool (3,7-dimethyl-1,6-octadien-3-ol), also spelt linaloöl) is an acyclic monoterpene alcohol with a pleasant fragrance associated with a diverse array of plants [PMID 7522061]. It is found in lavender, bergamot, jasmine, basil, rosemary, sage, star-anise, cinnamon, clove, nutmeg, coriander, cardamom, ginger, black pepper and mandarin, and is one of the three terpene compounds principally responsible for Muscat aroma. Linalool is a primary compound in floral scent research. Both enantiomeric forms, (3R)-linalool and (3S)-linalool, occur in nature. Linalool is involved as an attractant in plant interactions with pollinators, herbivores and parasitoids. It has also been shown to be induced by artificial wounding and by jasmonic acid [PMID 17440821]. The de novo synthesis of linalool has been demonstrated in floral tissues [PMID 17440821], barks and roots. Junipers, dicots and monocots emit linalool along with other monoterpenoids. Even though fungi typically do not produce monoterpenes, the de novo synthesis of linalool was demonstrate in some fungi, including the wine yeast strain, Saccharomyces cerevisiae M522, in the absence of grape derived precursors [PMID 15668008]. Recently, it has been demonstrated that linalool is a potent precursor for an advanced biofuel. It can be chemically converted to 1-methyl-cyclopent-2-enol and isobutylene. Dehydration of the alcohol gives rise to methylcyclopentadiene dimers which can be converted into a high density fuel [PMID 21488169]. About this Pathway This pathway naturally occurs in the plant Clarkia breweri, which produces a variety of terpenoids, with (3S)-linalool being a predominant one. GPP synthase (GPPS) catalyzes the synthesis of the C10 monoterpene geranyl diphosphate (GPP) from the C5 compounds isopentenyl diphosphate and dimethylallyl diphosphate [PMID 11848932]. A cDNA encoding the small subunit of the enzyme was isolated from Clarkia breweri and shown to have 45% amino acid sequence identity to the Mentha x piperita GPPS small subunit (GPPS.SSU) [PMID 15031409]. When the Clarkia breweri small subunit was coexpressed with the large subunit of GPPS from Mentha x piperita, it demonstrated geranyl diphosphate synthase activity in vitro [PMID 15031409]. The gene encoding the large subunit of the enzyme has not yet been isolated from Clarkia breweri. (3S)-linalool is produced in a single step from geranylpyrophosphate (GPP) by the monomeric enzyme EC 4.2.3.25, S-linalool synthase (LIS) [PMID 7864636]. LIS activity is detected only in floral tissues of the plant. The pathway was engineered in Saccharomyces cerevisiae to promote the production of (3S)-linalool for commercial purposes. The HMG genes were mutated in Saccharomyces cerevisiae to increase flux through the mevalonate pathway, giving rise to a higher yield of the precursor geranyl diphosphate. The Clarkia breweri Lis gene was simultaneously introduced to produce (S)-linalool synthase which led to enhanced synthesis of (3S)-linalool in yeast [PMID 20675444].

Reaction steps:
1. prenyl diphosphate + 3-methylbut-3-en-1-yl diphosphate => geranyl diphosphate + diphosphate (EC 2.5.1.1; GPPSYN-RXN)
   enzyme: geranyl diphosphate synthase, encoded by Bostr.7867s1538, Bostr.14419s0069, Bostr.12494s0001, Bostr.30275s0174, Bostr.26675s0218, Bostr.28243s0006, Bostr.27895s0114, Bostr.23794s0643, Bostr.25542s0031, Bostr.19424s0642, Bostr.19424s0641
2. geranyl diphosphate + H2O => (3S)-linalool + diphosphate (EC 4.2.3.25; 4.2.3.25-RXN)
   enzyme: (3S)-linalool synthase, encoded by Bostr.10040s0014

Genes (12): Bostr.7867s1538, Bostr.14419s0069, Bostr.12494s0001, Bostr.30275s0174, Bostr.26675s0218, Bostr.28243s0006, Bostr.27895s0114, Bostr.23794s0643, Bostr.25542s0031, Bostr.19424s0642, Bostr.19424s0641, Bostr.10040s0014
